EMBL GEMs Geodermatophilus telluris DSM 45421: Redox Metabolism
Organism: Geodermatophilus telluris DSM 45421
6 reactions and 11 genes.
The model file names no subsystems; reactions are grouped by the subsystem or pathway that their identifiers have in BiGG, VMH, KEGG or MetaCyc, so a group may be only a fragment of its pathway.

1. BMNMSHS
   Mycothiol (reduced) + Bimane -> 2 H+ + Bimane conjugated mycothiol (mtb)  (cytosol)

2. Cys-1D-myo-inositol 2-deoxy-D-glucopyranoside synthase (CIGAMS)
   ATP + L-Cysteine + 1D-myo-inositol 2-deoxy-D-glucopyranoside -> AMP + 2 H+ + Diphosphate + Cys-1D-myo-inositol 2-deoxy-D-glucopyranoside  (cytosol)
   Genes: WP_091367693.1

3. CYTBD2
   2 H+ [cytosol] + Menaquinol 8 [cytosol] + 0.5 O2 [cytosol] -> H2O [cytosol] + Menaquinone 8 [cytosol] + 2 H+ [extracellular space]
   Genes: WP_091366072.1 and WP_091366073.1 and WP_091366074.1 and WP_091368730.1

4. Formyl coa hydrolase (FCOAH2), EC 3.1.2.10
   Formyl-CoA + H2O -> CoA + Formate + H+  (cytosol)
   Genes: WP_091369061.1

5. Peroxidase (multiple substrates) (PRDX), EC 1.11.1.7
   Hydrogen peroxide + Methanol -> Formaldehyde + 2 H2O  (cytosol)
   Genes: WP_091366700.1

6. Aldehyde dehydrogenase  formaldehyde  NAD (ALDD1), EC 1.2.1.46
   Formaldehyde + H2O + NAD+ -> Formate + 2 H+ + NADH  (cytosol)
   Genes: WP_091363296.1 or WP_091363823.1 or WP_091366589.1 or WP_091367907.1